One subsystem of AGORA2 Fusobacterium gonidiaformans 3 1 5R, a genome-scale metabolic model of Fusobacterium gonidiaformans 3 1 5R, version 2.01: 10 reactions and 13 genes.

- 5-amino-1-(5-phospho-D-ribosyl)imidazole + H2O => 4-Amino-5-hydroxymethyl-2-methylpyrimidine + glycolaldehyde + 0.5 O2 + phosphate in the cytosol. 4-amino-5-hydroxymethyl-2-methylpyrimidine synthetase, encoded by 469605.3.peg.1007.
- 4-Amino-5-hydroxymethyl-2-methylpyrimidine + ATP => 4-Amino-2-methyl-5-phosphomethylpyrimidine + ADP + H+ in the cytosol. hydroxymethylpyrimidine kinase (ATP) (EC 2.7.1.49), encoded by 469605.3.peg.1034.
- 4-Amino-2-methyl-5-phosphomethylpyrimidine + ATP => 2-Methyl-4-amino-5-hydroxymethylpyrimidine diphosphate + ADP in the cytosol. phosphomethylpyrimidine kinase (EC 2.7.4.7), encoded by 469605.7.1125_18.peg.
- 2-Methyl-4-amino-5-hydroxymethylpyrimidine diphosphate + 4-Methyl-5-(2-phosphoethyl)-thiazole + H+ => Diphosphate + Thiamin monophosphate in the cytosol. thiamine-phosphate diphosphorylase (EC 2.5.1.3), encoded by 469605.3.peg.1035.
- 2-Methyl-4-amino-5-hydroxymethylpyrimidine diphosphate + 4-Methyl-5-[2-(phosphonooxy)ethyl]-1,3-thiazole-2-carboxylate + 2 H+ <=> CO2 + Diphosphate + Thiamin monophosphate in the cytosol. Thiamine-phosphate diphosphorylase, encoded by 469605.7.1126_5.peg.
- 5-amino-1-(5-phospho-D-ribosyl)imidazole + H2O + NAD+ => 4-Amino-2-methyl-5-phosphomethylpyrimidine + 2 Formate + 3 H+ + NADH in the cytosol. 4-amino-2-methyl-5-phosphomethylpyrimidine synthetase, encoded by 469605.3.peg.1007.
- 5-amino-1-(5-phospho-D-ribosyl)imidazole + S-Adenosyl-L-methionine => 4-Amino-2-methyl-5-phosphomethylpyrimidine + carbon monoxide + 5-Deoxyadenosine + Formate + 2 H+ + L-methionine in the cytosol. 4-amino-2-methyl-5-phosphomethylpyrimidine synthetase, encoded by 469605.7.1015_16.peg.
- 1-deoxy-D-xylulose 5-phosphate + Iminoglycine + Thiocarboxy-[ThiS protein] <=> 2-[(2R,5Z)-2-Carboxy-4-methylthiazol-5(2H)-ylidene]ethyl phosphate + 2 H2O + H+ + [ThiS protein] in the cytosol. Thiazole synthase, encoded by 469605.7.1129.peg.
- ATP + L-cysteine + 1-deoxy-D-xylulose 5-phosphate + L-tyrosine => 4-Hydroxy-benzyl alcohol + 4-Methyl-5-(2-phosphoethyl)-thiazole + L-alanine + AMP + CO2 + H2O + H+ + Diphosphate in the cytosol. thiazole phosphate synthesis, encoded by (469605.3.peg.1036 and 469605.3.peg.1037 and 469605.3.peg.1038 and 469605.3.peg.429) or (469605.3.peg.1036 and 469605.3.peg.1038 and 469605.3.peg.429 and 469605.3.peg.475).
- ATP + Thiamin => AMP + H+ + Thiamine diphosphate in the cytosol. Thiamin Pyrophosphokinase (Ec 2.7.6.2), encoded by 469605.3.peg.1133.

Genes: 469605.3.peg.1007, 469605.7.1015_16.peg, 469605.7.1129.peg, 469605.3.peg.1034, 469605.7.1125_18.peg, 469605.3.peg.1036, 469605.3.peg.1037, 469605.3.peg.1038, 469605.3.peg.429, 469605.3.peg.475, 469605.3.peg.1133, 469605.3.peg.1035, 469605.7.1126_5.peg

Subsystem: Thiamine metabolism